Valine, leucine, and isoleucine metabolism in Mastigocladopsis repens PCC 10914
Subsystem of EMBL GEMs Mastigocladopsis repens PCC 10914, a genome-scale metabolic model of Mastigocladopsis repens PCC 10914. It holds 21 reactions and 15 genes.
The model file names no subsystems; reactions are grouped by the subsystem or pathway that their identifiers have in BiGG, VMH, KEGG or MetaCyc, so a group may be only a fragment of its pathway.

reaction | equation | compartment | EC | gene rule | PMID
3HBCOAHL: 3-hydroxyisobutyryl-CoA hydrolase | H2O + (S)-3-Hydroxyisobutyryl-CoA → CoA + H+ + 3-Hydroxy-2-methylpropanoate | cytosol | 3.1.2.4 | - | -
HIBDkt: 3-hydroxyisobutyrate dehydrogenase | NAD+ + 3-Hydroxy-2-methylpropanoate → H+ + NADH + (S)-Methylmalonate semialdehyde | cytosol | 1.1.1.35 | - | -
ACOADH2: Acyl CoA dehydrogenase  isobutyryl CoA | O2 + 2 Isobutyryl-CoA → 2 H2O + 2 2-Methylprop-2-enoyl-CoA | cytosol | 1.3.99.2 | WP_017316249.1 or WP_026082619.1 | -
DHAD1: Dihydroxy-acid dehydratase (2,3-dihydroxy-3-methylbutanoate) | (R)-2,3-Dihydroxy-3-methylbutanoate → 3-Methyl-2-oxobutanoate + H2O | cytosol | 4.2.1.9 | WP_017315268.1 or WP_017317920.1 | -
IPPS: 2-isopropylmalate synthase | 3-Methyl-2-oxobutanoate + Acetyl-CoA + H2O → 3-Carboxy-3-hydroxy-4-methylpentanoate + CoA + H+ | cytosol | 2.3.3.13 | WP_017315896.1 or WP_017318292.1 | -
IPPMIb: 2-isopropylmalate hydratase | 2-Isopropylmaleate + H2O ⇌ 3-Carboxy-3-hydroxy-4-methylpentanoate | cytosol | 4.2.1.33 | - | -
VALDHr: Valine dehydrogenase | H2O + NAD+ + L-Valine ⇌ 3-Methyl-2-oxobutanoate + H+ + NADH + Ammonium | cytosol | 1.4.1.23, 1.4.1.9 | WP_017317589.1 | -
VALTA: Valine transaminase | 2-Oxoglutarate + L-Valine ⇌ 3-Methyl-2-oxobutanoate + L-Glutamate | cytosol | 2.6.1.6 | WP_017318359.1 | -
VPAMTr: Valine-pyruvate aminotransferase | 3-Methyl-2-oxobutanoate + L-Alanine → Pyruvate + L-Valine | cytosol | 2.6.1.66 | WP_026082324.1 | -
ACHBS: 2-aceto-2-hydroxybutanoate synthase | 2-Oxobutanoate + H+ + Pyruvate → (S)-2-Aceto-2-hydroxybutanoate + CO2 | cytosol | 2.2.1.6 | WP_017317085.1 and WP_017317755.1 and WP_017319158.1 | -
KARA2: Ketol-acid reductoisomerase (2-Acetolactate) | (S)-2-Aceto-2-hydroxybutanoate + H+ + NADPH ⇌ (R)-2,3-Dihydroxy-3-methylpentanoate + NADP+ | cytosol | 1.1.1.86 | WP_017318614.1 | -
DHAD2: Dihydroxy-acid dehydratase (2,3-dihydroxy-3-methylpentanoate) | (R)-2,3-Dihydroxy-3-methylpentanoate → (S)-3-Methyl-2-oxopentanoate + H2O | cytosol | 4.2.1.9 | WP_017315268.1 or WP_017317920.1 | -
ILETA: Isoleucine transaminase | 2-Oxoglutarate + L-Isoleucine ⇌ (S)-3-Methyl-2-oxopentanoate + L-Glutamate | cytosol | 2.6.1.42 | WP_017318359.1 | -
LEUTA: Leucine transaminase | 2-Oxoglutarate + L-Leucine ⇌ 4-Methyl-2-oxopentanoate + L-Glutamate | cytosol | 2.6.1.67 | WP_017318359.1 | -
LLEUDr: L leucine dehydrogenase | H2O + L-Leucine + NAD+ ⇌ 4-Methyl-2-oxopentanoate + H+ + NADH + Ammonium | cytosol | 1.4.1.9 | WP_017317589.1 | -
ACLS: Acetolactate synthase | H+ + 2 Pyruvate → (S)-2-Acetolactate + CO2 | cytosol | 2.2.1.6 | WP_017317085.1 and WP_017317755.1 and WP_017319158.1 | -
KARA1: Ketol-acid reductoisomerase (2,3-dihydroxy-3-methylbutanoate) | (R)-2,3-Dihydroxy-3-methylbutanoate + NADP+ ⇌ (S)-2-Acetolactate + H+ + NADPH | cytosol | 1.1.1.86 | WP_017318614.1 | -
IPMD: 3-isopropylmalate dehydrogenase | 3-Carboxy-2-hydroxy-4-methylpentanoate + NAD+ → 3-Carboxy-4-methyl-2-oxopentanoate + H+ + NADH | cytosol | 1.1.1.85 | WP_017315102.1 | -
OMCDC: 2-Oxo-4-methyl-3-carboxypentanoate decarboxylation | 3-Carboxy-4-methyl-2-oxopentanoate + H+ → 4-Methyl-2-oxopentanoate + CO2 | cytosol | 1.1.1.85 | none (spontaneous) | -
IPPMIa: 3-isopropylmalate dehydratase | 3-Carboxy-2-hydroxy-4-methylpentanoate ⇌ 2-Isopropylmaleate + H2O | cytosol | 4.2.1.33 | - | -
THRD_L: L-threonine deaminase | L-Threonine → 2-Oxobutanoate + Ammonium | cytosol | 4.3.1.19 | WP_017315039.1 | -

Genes: WP_017317085.1, WP_017317755.1, WP_017319158.1, WP_017316249.1, WP_026082619.1, WP_017315268.1, WP_017317920.1, WP_017318359.1, WP_017315102.1, WP_017315896.1, WP_017318292.1, WP_017318614.1, WP_017317589.1, WP_017315039.1, WP_026082324.1